Organism: Tripterygium wilfordii
Source: MapMan bin assignment (PLAZA 5.0)

Component (1):
TWI38G0951

Component (2):
TWI36G0279, TWI56G0348

MapMan bin: External stimuli response > symbiont > symbiosis signalling pathway > CCaMK-IPD3 kinase complex
Identifier: 26.10.1.5
Parent bin: External stimuli response > symbiont > symbiosis signalling pathway
Child terms with annotated genes: External stimuli response > symbiont > symbiosis signalling pathway > CCaMK-IPD3 kinase complex > component CCaMK (1); External stimuli response > symbiont > symbiosis signalling pathway > CCaMK-IPD3 kinase complex > component IPD3/CYCLOPS (2)
